DNA replication - Geobacillus subterraneus
KEGG pathway gsr03030
Organism: Geobacillus subterraneus (Prokaryotes > Bacteria > Bacilli > Geobacillus)
Genes are placed on KEGG's reference pathway by orthology. The organism may not use every step.
Class: Genetic Information Processing > Replication and repair

A complex network of interacting proteins and enzymes is required for DNA replication. Generally, DNA replication follows a multistep enzymatic pathway. At the DNA replication fork, a DNA helicase (DnaB or MCM complex) precedes the DNA synthetic machinery and unwinds the duplex parental DNA in cooperation with the SSB or RPA. On the leading strand, replication occurs continuously in a 5 to 3 direction, whereas on the lagging strand, DNA replication occurs discontinuously by synthesis and joining of short Okazaki fragments. In prokaryotes, the leading strand replication apparatus consists of a DNA polymerase (pol III core), a sliding clamp (beta), and a clamp loader (gamma delta complex). The DNA primase (DnaG) is needed to form RNA primers. Normally, during replication of the lagging-strand DNA template, an RNA primer is removed either by an RNase H or by the 5 to 3 exonuclease activity of DNA pol I, and the DNA ligase joins the Okazaki fragments. In eukaryotes, three DNA polymerases (alpha, delta, and epsilon) have been identified. DNA primase forms a permanent complex with DNA polymerase alpha. PCNA and RFC function as a clamp and a clamp loader. FEN 1 and RNase H1 remove the RNA from the Okazaki fragments and DNA ligase I joins the DNA.

Genes:
- GS3922_09340: DNA polymerase III subunit epsilon [K02342; EC 2.7.7.7]
- dnaE (GS3922_02495): DNA polymerase III subunit alpha [K02337; EC 2.7.7.7]
- polC (GS3922_10230): DNA polymerase III subunit alpha [K03763; EC 2.7.7.7]
- GS3922_15650: DNA polymerase III subunit gamma/tau [K02343; EC 2.7.7.7]
- GS3922_15585: DNA polymerase III subunit delta' [K02341; EC 2.7.7.7]
- GS3922_03590: DNA polymerase III subunit delta [K02340; EC 2.7.7.7]
- GS3922_15755: DNA polymerase III subunit beta [K02338; EC 2.7.7.7]
- GS3922_15875: replicative DNA helicase [K02314; EC 5.6.2.3]
- GS3922_03735: DNA primase [K02316; EC 2.7.7.101]
- GS3922_00305: single-stranded DNA-binding protein [K03111]
- GS3922_15850: single-stranded DNA-binding protein [K03111]
- GS3922_09755: hypothetical protein [K03469; EC 3.1.26.4]
- GS3922_10495: ribonuclease HII [K03470; EC 3.1.26.4]
- GS3922_02725: ribonuclease HIII [K03471; EC 3.1.26.4]
- GS3922_02565: DNA polymerase I [K02335; EC 2.7.7.7]
- ligA (GS3922_14230): DNA ligase (NAD(+)) LigA [K01972; EC 6.5.1.2]
- GS3922_09515: AAA family ATPase [K10742; EC 5.6.2.3, 3.1.-.-]
